One subsystem of Gut microbiome atlas model msp_0310, a genome-scale metabolic model of Barnesiella sp. An22 (metagenomic species pangenome msp_0310): 6 reactions.
The model file names no subsystems; reactions are grouped by the subsystem or pathway that their identifiers have in BiGG, VMH, KEGG or MetaCyc, so a group may be only a fragment of its pathway.

1. rxn03552, EC 1.2.1.3
   H2O + 3-Chloroallyl aldehyde -> 3 H+ + trans-3-Chloroacrylic acid  (cytosol)

2. 1,2-Dichloroethane halidohydrolase, EC 3.8.1.5
   H2O + Dutch liquid <-> H+ + Cl- + 2-Chloroethanol  (cytosol)

3. trans-1,3-Dichloropropene chlorohydrolase, EC 3.8.1.5
   H2O + trans-1,3-Dichloropropene <-> H+ + Cl- + trans-3-Chloro-2-propene-1-ol  (cytosol)

4. cis-1,3-Dichloropropene chlorohydrolase, EC 3.8.1.5
   H2O + cis-1,3-Dichloropropene <-> H+ + Cl- + cis-3-Chloro-2-propene-1-ol  (cytosol)

5. Chloroacetaldehyde:NAD+ oxidoreductase, EC 1.2.1.3
   H2O + NAD + 2-Chloroethanal -> NADH + 2 H+ + Chloroacetic acid  (cytosol)

6. rxn06890, EC 1.2.1.3
   H2O + cis-3-Chloroallyl aldehyde -> 3 H+ + cis-3-Chloroacrylic acid  (cytosol)

Subsystem: Chloroalkane and chloroalkene degradation